Alpha-ribazole biosynthesis in Sphaerotilus montanus

Class: Nucleoside biosynthesis. Proteins placed by automatic annotation (unreviewed entries).

Sub-pathway: alpha-ribazole from 5,6-dimethylbenzimidazole
Step 1 of 2: nicotinate-nucleotide--dimethylbenzimidazole phosphoribosyltransferase (EC 2.4.2.21). Genes: cobT (BDD16_002889, A0A7Y9QZ26), BDD16_000651 (A0A7Y9UIE9)
  5,6-dimethylbenzimidazole + nicotinate beta-D-ribonucleotide = alpha-ribazole 5'-phosphate + nicotinate + H(+) [RHEA:11196]
